MapMan bin: Protein modification > phosphorylation > TKL protein kinase superfamily > URK kinase families > protein kinase (URK-1)
Species: Elaeis guineensis
Database: MapMan bin assignment (PLAZA 5.0)
Identifier: 18.4.1.29.1
Parent bin: Protein modification > phosphorylation > TKL protein kinase superfamily > URK kinase families

Genes assigned to this bin (1):
- p5.00_sc00443_p0003
